Organism: Pseudobdellovibrio exovorus JSS. Proteins placed by automatic annotation (unreviewed entries).

Other members. Genes: lspA (A11Q_2042, M4VAK0), lspA (A11Q_2117, M4VAS6), lspA (A11Q_1085, M4VB97)

Pathway: lipoprotein biosynthesis (signal peptide cleavage) (protein modification) in Pseudobdellovibrio exovorus JSS.
